S-adenosyl-L-methionine biosynthesis in Photinus pyralis

Class: Amino-acid biosynthesis. Proteins placed by automatic annotation (unreviewed entries).

Sub-pathway: S-adenosyl-L-methionine from L-methionine
Step 1 of 1: methionine adenosyltransferase (EC 2.5.1.6). Genes: PPYR_04041 (A0A1Y1MTA1)
  L-methionine + ATP + H2O = S-adenosyl-L-methionine + phosphate + diphosphate [RHEA:21080]
